Molybdopterin biosynthesis in Anabarilius grahami

Class: Cofactor biosynthesis. Proteins placed by automatic annotation (unreviewed entries).

Member: molybdopterin synthase (EC 2.8.1.12). Genes: MOCS2 (DPX16_12597, A0A3N0YKN5)
  2 [molybdopterin-synthase sulfur-carrier protein]-C-terminal-Gly-aminoethanethioate + cyclic pyranopterin phosphate + H2O = molybdopterin + 2 [molybdopterin-synthase sulfur-carrier protein]-C-terminal Gly-Gly + 2 H(+) [RHEA:26333]
Member: molybdopterin molybdotransferase (EC 2.10.1.1); molybdopterin adenylyltransferase (EC 2.7.7.75). Genes: DPX16_4355 (A0A3N0Z5J4)
  adenylyl-molybdopterin + molybdate = Mo-molybdopterin + AMP + H(+) [RHEA:35047]
  molybdopterin + ATP + H(+) = adenylyl-molybdopterin + diphosphate [RHEA:31331]
Member: cyclic pyranopterin monophosphate synthase (EC 4.6.1.17); GTP 3',8-cyclase (EC 4.1.99.22). Genes: DPX16_6937 (A0A3N0Y5V0)
  (8S)-3',8-cyclo-7,8-dihydroguanosine 5'-triphosphate = cyclic pyranopterin phosphate + diphosphate [RHEA:49580]
  GTP + AH2 + S-adenosyl-L-methionine = (8S)-3',8-cyclo-7,8-dihydroguanosine 5'-triphosphate + 5'-deoxyadenosine + L-methionine + A + H(+) [RHEA:49576]
Other members. Genes: DPX16_5577 (A0A3N0YA93), DPX16_4356 (A0A3N0Z5T0)
